Organism: Eragrostis curvula
Source: MapMan bin assignment (PLAZA 5.0)

Voltage-gated anion channel (8):
EJB05_07644 EJB05_08096 EJB05_16123 EJB05_17205 EJB05_22287 EJB05_22422 EJB05_36657 EJB05_42757

Outer membrane porin (1):
EJB05_19067

Outer membrane porin (1):
EJB05_08320

Outer membrane porin (1):
EJB05_03659

Outer membrane porin (3):
EJB05_20838, EJB05_20885, EJB05_02860

Outer membrane porin (2):
EJB05_48353, EJB05_48354

MapMan bin: Solute transport > porins
Identifier: 24.4
Parent bin: Solute transport
Child terms with annotated genes: Solute transport > porins > voltage-gated anion channel (VDAC) (8); Solute transport > porins > outer membrane porin (OEP21) (1); Solute transport > porins > outer membrane porin (OEP23) (1); Solute transport > porins > outer membrane porin (OEP24) (1); Solute transport > porins > outer membrane porin (OEP37) (3); Solute transport > porins > outer membrane porin (OEP40) (2)
